Organism: Sparus aurata. Proteins placed by automatic annotation (unreviewed entries).

Sub-pathway: L-methionine from L-homocysteine (MetH route)
Step 1 of 1: methionine synthase (EC 2.1.1.13). Genes: mtr (A0A671UR78)
  (6S)-5-methyl-5,6,7,8-tetrahydrofolate + L-homocysteine = (6S)-5,6,7,8-tetrahydrofolate + L-methionine [RHEA:11172]

Not placed at a step:
Other members. Genes: BHMT (Q1KMD2), BHMT3 (V9HXV7), V9HZ09, V9HZ12, BHMT6 (A0A0A6YZ07), LOC115582233 (A0A671U8W3), LOC115582329 (A0A671UTY4), zgc:172121 (A0A671V383), LOC115592654 (A0A671VF99)

Pathway: L-methionine biosynthesis via de novo pathway (amino-acid biosynthesis) in Sparus aurata.
